UMP biosynthesis via de novo pathway in Methylotenera oryzisoli

Class: Pyrimidine metabolism. Proteins placed by automatic annotation (unreviewed entries).

Sub-pathway: (S)-dihydroorotate from bicarbonate
Step 1 of 3: carbamoyl-phosphate synthase (glutamine-hydrolyzing) (EC 6.3.5.5); glutaminase (EC 3.5.1.2). Genes: carA (C3Y98_09745, A0A4Y9VP90)
  hydrogencarbonate + L-glutamine + 2 ATP + H2O = carbamoyl phosphate + L-glutamate + 2 ADP + phosphate + 2 H(+) [RHEA:18633]
  L-glutamine + H2O = L-glutamate + NH4(+) [RHEA:15889]
Step 1 of 3: carbamoyl-phosphate synthase (glutamine-hydrolyzing) (EC 6.3.5.5); carbamoyl-phosphate synthase (ammonia) (EC 6.3.4.16). Genes: carB (C3Y98_09740, A0A4Y9VPL5)
  hydrogencarbonate + L-glutamine + 2 ATP + H2O = carbamoyl phosphate + L-glutamate + 2 ADP + phosphate + 2 H(+) [RHEA:18633]
  hydrogencarbonate + NH4(+) + 2 ATP = carbamoyl phosphate + 2 ADP + phosphate + 2 H(+) [RHEA:18029]
Step 2 of 3: aspartate carbamoyltransferase (EC 2.1.3.2). Genes: pyrB (C3Y98_00090, A0A4Y9VVV2)
  carbamoyl phosphate + L-aspartate = N-carbamoyl-L-aspartate + phosphate + H(+) [RHEA:20013]
Step 3 of 3: dihydroorotase (EC 3.5.2.3). Genes: pyrC (C3Y98_11080, A0A4Y9VP97)
  (S)-dihydroorotate + H2O = N-carbamoyl-L-aspartate + H(+) [RHEA:24296]

Sub-pathway: orotate from (S)-dihydroorotate (quinone route)
Step 1 of 1: dihydroorotate dehydrogenase (quinone) (EC 1.3.5.2). Genes: pyrD (C3Y98_10710, A0A4Y9VNN9)
  (S)-dihydroorotate + a quinone = orotate + a quinol [RHEA:30187]

Sub-pathway: UMP from orotate
Step 1 of 2: orotate phosphoribosyltransferase (EC 2.4.2.10). Genes: pyrE (C3Y98_03245, A0A4Y9VTH4)
  orotidine 5'-phosphate + diphosphate = orotate + 5-phospho-alpha-D-ribose 1-diphosphate [RHEA:10380]
Step 2 of 2: orotidine-5'-phosphate decarboxylase (EC 4.1.1.23). Genes: pyrF (C3Y98_01035, A0A4Y9VUI3)
  orotidine 5'-phosphate + H(+) = UMP + CO2 [RHEA:11596]
